Organism: Paenibacillus algorifonticola. Proteins placed by automatic annotation (unreviewed entries).

Other members. Genes: SAMN04487969_101247 (A0A1I1Y3R7)

Pathway: acetoin degradation (ketone degradation) in Paenibacillus algorifonticola.
